A KEGG organism pathway
Organism: Aerosticca soli (Prokaryotes > Bacteria > other Gammaproteobacteria > Aerosticca)
Genes are placed on KEGG's reference pathway by orthology. The organism may not use every step.
Only part of this genome's gene assignments is listed here.

## Reaction sequence 1
1) L-Glutamate => L-Glutamyl 5-phosphate. ATP + L-Glutamate <=> ADP + L-Glutamyl 5-phosphate (R00239, EC 2.7.2.11). Catalysed by glutamate 5-kinase: ALSL_1204.
2) L-Glutamyl 5-phosphate => L-Glutamate 5-semialdehyde. L-Glutamate 5-semialdehyde + Orthophosphate + NADP+ <=> L-Glutamyl 5-phosphate + NADPH + H+ (R03313, EC 1.2.1.41). Catalysed by glutamate-5-semialdehyde dehydrogenase: ALSL_1205.
3) L-Glutamate 5-semialdehyde <=> (S)-1-Pyrroline-5-carboxylate. L-Glutamate 5-semialdehyde <=> (S)-1-Pyrroline-5-carboxylate + H2O (R03314). Non-enzymatic.
4) (S)-1-Pyrroline-5-carboxylate <=> L-Proline. L-Proline + NADP+ <=> (S)-1-Pyrroline-5-carboxylate + NADPH + H+ (R01251, EC 1.5.1.2). Catalysed by pyrroline-5-carboxylate reductase: ALSL_1457.

## Reaction sequence 2
1) L-Proline => (S)-1-Pyrroline-5-carboxylate. L-Proline + Quinone <=> (S)-1-Pyrroline-5-carboxylate + Hydroquinone (R01253, EC 1.5.5.2). Catalysed by RHH-type transcriptional regulator, proline utilization regulon repressor / proline dehydrogenase / delta 1-pyrroline-5-carboxylate dehydrogenase: ALSL_0378.
2) (S)-1-Pyrroline-5-carboxylate <=> L-Glutamate 5-semialdehyde. L-Glutamate 5-semialdehyde <=> (S)-1-Pyrroline-5-carboxylate + H2O (R03314). Non-enzymatic.
3) L-Glutamate 5-semialdehyde => L-Glutamate. L-Glutamate 5-semialdehyde + NADP+ + H2O <=> L-Glutamate + NADPH + H+ (R13148, EC 1.2.1.88). Catalysed by RHH-type transcriptional regulator, proline utilization regulon repressor / proline dehydrogenase / delta 1-pyrroline-5-carboxylate dehydrogenase: ALSL_0378.

## Reaction sequence 3 (genes listed for only part of it)
1) L-Arginine => Agmatine. L-Arginine <=> Agmatine + CO2 (R00566, EC 4.1.1.19). Catalysed by arginine decarboxylase: ALSL_0060.
2) Agmatine => Putrescine. Reaction R01157.
3) New starting compound: S-Adenosyl-L-methionine => S-Adenosylmethioninamine. S-Adenosyl-L-methionine + H+ <=> S-Adenosylmethioninamine + CO2 (R00178, EC 4.1.1.50). Catalysed by S-adenosylmethionine decarboxylase: ALSL_2287.
4) S-Adenosylmethioninamine + Putrescine => Spermidine. S-Adenosylmethioninamine + Putrescine <=> 5'-Methylthioadenosine + Spermidine (R01920, EC 2.5.1.16). Catalysed by spermidine synthase: ALSL_0059.

## Further reactions
* N-Acetylputrescine => N4-Acetylaminobutanal. N-Acetylputrescine + H2O + Oxygen <=> N4-Acetylaminobutanal + Ammonia + Hydrogen peroxide (R04025, EC 1.4.3.4). Catalysed by monoamine oxidase: ALSL_0787.
* gamma-L-Glutamylputrescine => gamma-Glutamyl-gamma-aminobutyraldehyde. gamma-L-Glutamylputrescine + H2O + Oxygen <=> gamma-Glutamyl-gamma-aminobutyraldehyde + Ammonia + Hydrogen peroxide (R07415, EC 1.4.3.-). Catalysed by gamma-glutamylputrescine oxidase: ALSL_1967.
* (S)-1-Pyrroline-5-carboxylate <=> L-Proline. L-Proline + NAD+ <=> (S)-1-Pyrroline-5-carboxylate + NADH + H+ (R01248, EC 1.5.1.2). Catalysed by pyrroline-5-carboxylate reductase: ALSL_1457.
* L-Arginine => L-Ornithine. L-Arginine + H2O <=> L-Ornithine + Urea (R00551, EC 3.5.3.1). Catalysed by arginase: ALSL_0817.
* 4-Guanidinobutanamide => 4-Guanidinobutanoate. 4-Guanidinobutanamide + H2O <=> 4-Guanidinobutanoate + Ammonia (R03180, EC 3.5.1.4). Catalysed by amidase: ALSL_2006.
* N-Carbamoylputrescine => Putrescine. N-Carbamoylputrescine + H2O <=> Putrescine + CO2 + Ammonia (R01152, EC 3.5.1.53). Catalysed by N-carbamoylputrescine amidase: ALSL_1331.
* N-Methylhydantoin <=> N-Carbamoylsarcosine. ATP + N-Methylhydantoin + 2 H2O <=> ADP + Orthophosphate + N-Carbamoylsarcosine (R03187, EC 3.5.2.14). Catalysed by N-methylhydantoinase A: ALSL_0743; N-methylhydantoinase B: ALSL_0742.
* L-Glutamate 5-semialdehyde => L-Glutamate. L-Glutamate 5-semialdehyde + NAD+ + H2O <=> L-Glutamate + NADH + H+ (R00245, EC 1.2.1.88). Catalysed by RHH-type transcriptional regulator, proline utilization regulon repressor / proline dehydrogenase / delta 1-pyrroline-5-carboxylate dehydrogenase: ALSL_0378.
* (S)-1-Pyrroline-5-carboxylate => L-Glutamate. (S)-1-Pyrroline-5-carboxylate + NAD+ + 2 H2O <=> L-Glutamate + NADH + H+ (R00707, EC 1.2.1.88). Catalysed by RHH-type transcriptional regulator, proline utilization regulon repressor / proline dehydrogenase / delta 1-pyrroline-5-carboxylate dehydrogenase: ALSL_0378.
* L-Proline => Hydroxyproline. L-Proline + 2-Oxoglutarate + Oxygen <=> Hydroxyproline + Succinate + CO2 (R01252, EC 1.14.11.2). Catalysed by prolyl 4-hydroxylase: ALSL_2107.
* L-1-Pyrroline-3-hydroxy-5-carboxylate => Hydroxyproline. Hydroxyproline + NAD+ <=> L-1-Pyrroline-3-hydroxy-5-carboxylate + NADH + H+ (R03291, EC 1.5.1.2). Catalysed by pyrroline-5-carboxylate reductase: ALSL_1457.
* L-1-Pyrroline-3-hydroxy-5-carboxylate => Hydroxyproline. Hydroxyproline + NADP+ <=> L-1-Pyrroline-3-hydroxy-5-carboxylate + NADPH + H+ (R03293, EC 1.5.1.2). Catalysed by pyrroline-5-carboxylate reductase: ALSL_1457.
* L-4-Hydroxyglutamate semialdehyde => L-erythro-4-Hydroxyglutamate. L-erythro-4-Hydroxyglutamate + NADH + H+ <=> L-4-Hydroxyglutamate semialdehyde + NAD+ + H2O (R05051, EC 1.2.1.88). Catalysed by RHH-type transcriptional regulator, proline utilization regulon repressor / proline dehydrogenase / delta 1-pyrroline-5-carboxylate dehydrogenase: ALSL_0378.
* L-erythro-4-Hydroxyglutamate => (4R)-4-Hydroxy-2-oxoglutarate. L-erythro-4-Hydroxyglutamate + 2-Oxoglutarate <=> (4R)-4-Hydroxy-2-oxoglutarate + L-Glutamate (R05052, EC 2.6.1.1). Catalysed by aspartate aminotransferase: ALSL_1628.
* L-1-Pyrroline-3-hydroxy-5-carboxylate => L-erythro-4-Hydroxyglutamate. L-1-Pyrroline-3-hydroxy-5-carboxylate + NAD+ + 2 H2O <=> L-erythro-4-Hydroxyglutamate + NADH + H+ (R04444, EC 1.2.1.88). Catalysed by RHH-type transcriptional regulator, proline utilization regulon repressor / proline dehydrogenase / delta 1-pyrroline-5-carboxylate dehydrogenase: ALSL_0378.
* L-1-Pyrroline-3-hydroxy-5-carboxylate => L-erythro-4-Hydroxyglutamate. L-1-Pyrroline-3-hydroxy-5-carboxylate + NADP+ + 2 H2O <=> L-erythro-4-Hydroxyglutamate + NADPH + H+ (R04445, EC 1.2.1.88). Catalysed by RHH-type transcriptional regulator, proline utilization regulon repressor / proline dehydrogenase / delta 1-pyrroline-5-carboxylate dehydrogenase: ALSL_0378.
* Peptide => L-Proline. Peptide + H2O <=> L-Proline + Peptide (R00135, EC 3.4.11.5). Catalysed by proline iminopeptidase: ALSL_1486.

The pathway described above: Arginine and proline metabolism - Aerosticca soli
KEGG pathway rbd00330
Class: Metabolism > Amino acid metabolism

## Modules complete in this genome
* Proline biosynthesis, glutamate => proline (M00015)
* Proline degradation, proline => glutamate (M00970)
